Organism: Nicotiana tabacum
Source: PlantRegMap (part 3 of 3)

Genes with the motif in their promoter, continued:
LOC107808790 LOC107808791 LOC107808833 LOC107808834 LOC107808857 LOC107808879 LOC107808902 LOC107808905 LOC107808921 LOC107808961 LOC107808981 LOC107808998 LOC107809044 LOC107809074 LOC107809098 LOC107809103 LOC107809111 LOC107809113 LOC107809121 LOC107809139 LOC107809173 LOC107809187 LOC107809198 LOC107809220 LOC107809227
LOC107809236 LOC107809250 LOC107809251 LOC107809264 LOC107809277 LOC107809291 LOC107809303 LOC107809376 LOC107809383 LOC107809390 LOC107809391 LOC107809434 LOC107809467 LOC107809473 LOC107809507 LOC107809525 LOC107809527 LOC107809540 LOC107809542 LOC107809556 LOC107809562 LOC107809580 LOC107809583 LOC107809587 LOC107809607
LOC107809624 LOC107809629 LOC107809649 LOC107809665 LOC107809687 LOC107809689 LOC107809710 LOC107809713 LOC107809714 LOC107809740 LOC107809749 LOC107809750 LOC107809760 LOC107809762 LOC107809768 LOC107809788 LOC107809795 LOC107809812 LOC107809866 LOC107809872 LOC107809896 LOC107809901 LOC107809914 LOC107809939 LOC107809957
LOC107809966 LOC107809969 LOC107809993 LOC107810019 LOC107810034 LOC107810050 LOC107810058 LOC107810066 LOC107810087 LOC107810091 LOC107810116 LOC107810120 LOC107810144 LOC107810191 LOC107810194 LOC107810228 LOC107810237 LOC107810242 LOC107810270 LOC107810305 LOC107810322 LOC107810330 LOC107810339 LOC107810344 LOC107810352
LOC107810354 LOC107810355 LOC107810365 LOC107810374 LOC107810413 LOC107810414 LOC107810420 LOC107810480 LOC107810496 LOC107810500 LOC107810509 LOC107810533 LOC107810535 LOC107810547 LOC107810552 LOC107810554 LOC107810580 LOC107810607 LOC107810614 LOC107810625 LOC107810687 LOC107810720 LOC107810726 LOC107810740 LOC107810777
LOC107810811 LOC107810812 LOC107810842 LOC107810844 LOC107810880 LOC107810893 LOC107810896 LOC107810900 LOC107810933 LOC107811019 LOC107811029 LOC107811033 LOC107811057 LOC107811094 LOC107811098 LOC107811109 LOC107811113 LOC107811121 LOC107811164 LOC107811165 LOC107811194 LOC107811203 LOC107811260 LOC107811262 LOC107811292
LOC107811309 LOC107811369 LOC107811379 LOC107811388 LOC107811404 LOC107811435 LOC107811436 LOC107811470 LOC107811561 LOC107811567 LOC107811578 LOC107811583 LOC107811605 LOC107811613 LOC107811617 LOC107811626 LOC107811655 LOC107811656 LOC107811703 LOC107811710 LOC107811714 LOC107811717 LOC107811719 LOC107811734 LOC107811749
LOC107811766 LOC107811787 LOC107811801 LOC107811824 LOC107811838 LOC107811918 LOC107811924 LOC107811941 LOC107811950 LOC107811958 LOC107811973 LOC107812137 LOC107812154 LOC107812155 LOC107812178 LOC107812179 LOC107812187 LOC107812210 LOC107812226 LOC107812231 LOC107812242 LOC107812262 LOC107812283 LOC107812297 LOC107812299
LOC107812318 LOC107812324 LOC107812338 LOC107812359 LOC107812371 LOC107812391 LOC107812392 LOC107812394 LOC107812425 LOC107812428 LOC107812435 LOC107812445 LOC107812450 LOC107812471 LOC107812552 LOC107812555 LOC107812556 LOC107812561 LOC107812589 LOC107812622 LOC107812645 LOC107812668 LOC107812694 LOC107812698 LOC107812752
LOC107812769 LOC107812792 LOC107812821 LOC107812828 LOC107812850 LOC107812864 LOC107812882 LOC107812891 LOC107812896 LOC107812899 LOC107812960 LOC107812962 LOC107812973 LOC107812975 LOC107812995 LOC107813042 LOC107813046 LOC107813048 LOC107813051 LOC107813066 LOC107813067 LOC107813077 LOC107813082 LOC107813103 LOC107813114
LOC107813118 LOC107813121 LOC107813130 LOC107813141 LOC107813162 LOC107813172 LOC107813173 LOC107813194 LOC107813197 LOC107813212 LOC107813228 LOC107813253 LOC107813268 LOC107813274 LOC107813294 LOC107813314 LOC107813321 LOC107813360 LOC107813390 LOC107813426 LOC107813442 LOC107813449 LOC107813451 LOC107813472 LOC107813478
LOC107813483 LOC107813487 LOC107813494 LOC107813501 LOC107813507 LOC107813518 LOC107813521 LOC107813531 LOC107813539 LOC107813552 LOC107813558 LOC107813563 LOC107813566 LOC107813571 LOC107813586 LOC107813610 LOC107813611 LOC107813625 LOC107813650 LOC107813702 LOC107813703 LOC107813705 LOC107813721 LOC107813733 LOC107813739
LOC107813818 LOC107813845 LOC107813852 LOC107813853 LOC107813864 LOC107813876 LOC107813878 LOC107813883 LOC107813886 LOC107813887 LOC107813919 LOC107813920 LOC107813934 LOC107813955 LOC107813965 LOC107813975 LOC107814004 LOC107814006 LOC107814015 LOC107814036 LOC107814065 LOC107814066 LOC107814073 LOC107814076 LOC107814099
LOC107814102 LOC107814121 LOC107814126 LOC107814157 LOC107814159 LOC107814174 LOC107814175 LOC107814180 LOC107814193 LOC107814260 LOC107814288 LOC107814291 LOC107814294 LOC107814336 LOC107814342 LOC107814347 LOC107814353 LOC107814389 LOC107814415 LOC107814425 LOC107814446 LOC107814447 LOC107814451 LOC107814455 LOC107814476
LOC107814494 LOC107814502 LOC107814515 LOC107814542 LOC107814548 LOC107814551 LOC107814584 LOC107814595 LOC107814623 LOC107814624 LOC107814626 LOC107814628 LOC107814657 LOC107814704 LOC107814741 LOC107814758 LOC107814768 LOC107814769 LOC107814776 LOC107814789 LOC107814792 LOC107814798 LOC107814834 LOC107814835 LOC107814847
LOC107814850 LOC107814858 LOC107814874 LOC107814888 LOC107814893 LOC107814913 LOC107814924 LOC107814950 LOC107814956 LOC107814975 LOC107815030 LOC107815049 LOC107815121 LOC107815129 LOC107815148 LOC107815187 LOC107815218 LOC107815267 LOC107815279 LOC107815286 LOC107815307 LOC107815352 LOC107815375 LOC107815404 LOC107815446
LOC107815463 LOC107815479 LOC107815487 LOC107815488 LOC107815543 LOC107815583 LOC107815597 LOC107815609 LOC107815613 LOC107815623 LOC107815630 LOC107815639 LOC107815664 LOC107815675 LOC107815700 LOC107815710 LOC107815714 LOC107815719 LOC107815722 LOC107815749 LOC107815785 LOC107815788 LOC107815802 LOC107815814 LOC107815825
LOC107815826 LOC107815828 LOC107815839 LOC107815856 LOC107815862 LOC107815865 LOC107815897 LOC107815898 LOC107815901 LOC107815904 LOC107815926 LOC107815932 LOC107815963 LOC107815971 LOC107815982 LOC107815988 LOC107816040 LOC107816121 LOC107816143 LOC107816163 LOC107816165 LOC107816204 LOC107816216 LOC107816237 LOC107816305
LOC107816314 LOC107816321 LOC107816364 LOC107816390 LOC107816406 LOC107816441 LOC107816442 LOC107816444 LOC107816454 LOC107816459 LOC107816525 LOC107816558 LOC107816585 LOC107816592 LOC107816613 LOC107816641 LOC107816646 LOC107816689 LOC107816692 LOC107816704 LOC107816706 LOC107816714 LOC107816762 LOC107816767 LOC107816804
LOC107816812 LOC107816829 LOC107816837 LOC107816857 LOC107816859 LOC107816904 LOC107816926 LOC107816927 LOC107816932 LOC107816935 LOC107816945 LOC107816958 LOC107816970 LOC107817000 LOC107817004 LOC107817057 LOC107817070 LOC107817078 LOC107817083 LOC107817092 LOC107817097 LOC107817099 LOC107817103 LOC107817105 LOC107817110
LOC107817144 LOC107817156 LOC107817173 LOC107817178 LOC107817191 LOC107817203 LOC107817214 LOC107817239 LOC107817290 LOC107817325 LOC107817359 LOC107817374 LOC107817386 LOC107817419 LOC107817438 LOC107817480 LOC107817511 LOC107817516 LOC107817519 LOC107817548 LOC107817551 LOC107817624 LOC107817640 LOC107817654 LOC107817683
LOC107817685 LOC107817698 LOC107817752 LOC107817758 LOC107817790 LOC107817813 LOC107817842 LOC107817873 LOC107817876 LOC107817883 LOC107817886 LOC107817889 LOC107817933 LOC107817940 LOC107817946 LOC107817951 LOC107817971 LOC107817977 LOC107817980 LOC107817984 LOC107817988 LOC107818006 LOC107818015 LOC107818030 LOC107818031
LOC107818037 LOC107818053 LOC107818081 LOC107818087 LOC107818090 LOC107818091 LOC107818107 LOC107818113 LOC107818130 LOC107818187 LOC107818210 LOC107818213 LOC107818221 LOC107818236 LOC107818257 LOC107818281 LOC107818301 LOC107818309 LOC107818313 LOC107818321 LOC107818322 LOC107818382 LOC107818397 LOC107818450 LOC107818457
LOC107818464 LOC107818496 LOC107818499 LOC107818502 LOC107818513 LOC107818526 LOC107818548 LOC107818556 LOC107818570 LOC107818580 LOC107818590 LOC107818591 LOC107818617 LOC107818690 LOC107818699 LOC107818734 LOC107818782 LOC107818796 LOC107818798 LOC107818805 LOC107818812 LOC107818824 LOC107818889 LOC107818936 LOC107818940
LOC107818950 LOC107818984 LOC107818991 LOC107819000 LOC107819009 LOC107819025 LOC107819035 LOC107819044 LOC107819057 LOC107819063 LOC107819073 LOC107819081 LOC107819085 LOC107819106 LOC107819109 LOC107819156 LOC107819182 LOC107819186 LOC107819191 LOC107819210 LOC107819216 LOC107819224 LOC107819226 LOC107819228 LOC107819259
LOC107819300 LOC107819316 LOC107819326 LOC107819327 LOC107819341 LOC107819363 LOC107819369 LOC107819375 LOC107819396 LOC107819401 LOC107819407 LOC107819427 LOC107819437 LOC107819518 LOC107819521 LOC107819529 LOC107819531 LOC107819536 LOC107819569 LOC107819571 LOC107819585 LOC107819593 LOC107819595 LOC107819599 LOC107819615
LOC107819626 LOC107819635 LOC107819668 LOC107819680 LOC107819714 LOC107819716 LOC107819723 LOC107819735 LOC107819753 LOC107819757 LOC107819778 LOC107819781 LOC107819789 LOC107819796 LOC107819797 LOC107819807 LOC107819810 LOC107819813 LOC107819826 LOC107819845 LOC107819854 LOC107819889 LOC107819895 LOC107819928 LOC107819937
LOC107819971 LOC107819982 LOC107819987 LOC107820005 LOC107820014 LOC107820032 LOC107820033 LOC107820062 LOC107820063 LOC107820085 LOC107820091 LOC107820099 LOC107820137 LOC107820151 LOC107820160 LOC107820189 LOC107820190 LOC107820191 LOC107820193 LOC107820206 LOC107820207 LOC107820217 LOC107820220 LOC107820232 LOC107820242
LOC107820259 LOC107820285 LOC107820288 LOC107820302 LOC107820317 LOC107820323 LOC107820345 LOC107820384 LOC107820399 LOC107820423 LOC107820429 LOC107820481 LOC107820484 LOC107820497 LOC107820500 LOC107820505 LOC107820514 LOC107820516 LOC107820539 LOC107820544 LOC107820554 LOC107820565 LOC107820587 LOC107820634 LOC107820669
LOC107820708 LOC107820709 LOC107820769 LOC107820775 LOC107820800 LOC107820835 LOC107820839 LOC107820887 LOC107820898 LOC107820929 LOC107820947 LOC107821005 LOC107821042 LOC107821057 LOC107821101 LOC107821122 LOC107821130 LOC107821150 LOC107821154 LOC107821177 LOC107821201 LOC107821210 LOC107821219 LOC107821241 LOC107821275
LOC107821306 LOC107821336 LOC107821343 LOC107821347 LOC107821356 LOC107821371 LOC107821375 LOC107821377 LOC107821391 LOC107821411 LOC107821522 LOC107821560 LOC107821564 LOC107821565 LOC107821566 LOC107821571 LOC107821602 LOC107821606 LOC107821662 LOC107821673 LOC107821709 LOC107821739 LOC107821741 LOC107821751 LOC107821781
LOC107821795 LOC107821809 LOC107821833 LOC107821842 LOC107821869 LOC107821873 LOC107821905 LOC107821912 LOC107821941 LOC107821982 LOC107821985 LOC107821988 LOC107822006 LOC107822012 LOC107822048 LOC107822085 LOC107822087 LOC107822124 LOC107822125 LOC107822133 LOC107822154 LOC107822189 LOC107822210 LOC107822215 LOC107822226
LOC107822266 LOC107822279 LOC107822298 LOC107822337 LOC107822339 LOC107822397 LOC107822443 LOC107822449 LOC107822486 LOC107822540 LOC107822542 LOC107822547 LOC107822548 LOC107822618 LOC107822649 LOC107822661 LOC107822674 LOC107822692 LOC107822732 LOC107822740 LOC107822763 LOC107822782 LOC107822790 LOC107822800 LOC107822824
LOC107822853 LOC107822864 LOC107822867 LOC107822878 LOC107822884 LOC107822887 LOC107822888 LOC107822892 LOC107822906 LOC107822909 LOC107822913 LOC107822921 LOC107822927 LOC107822938 LOC107822945 LOC107822950 LOC107822988 LOC107823023 LOC107823052 LOC107823066 LOC107823077 LOC107823086 LOC107823099 LOC107823101 LOC107823124
LOC107823146 LOC107823147 LOC107823185 LOC107823198 LOC107823214 LOC107823234 LOC107823256 LOC107823300 LOC107823328 LOC107823404 LOC107823410 LOC107823416 LOC107823421 LOC107823426 LOC107823472 LOC107823480 LOC107823493 LOC107823512 LOC107823514 LOC107823525 LOC107823537 LOC107823576 LOC107823588 LOC107823594 LOC107823664
LOC107823665 LOC107823683 LOC107823684 LOC107823692 LOC107823694 LOC107823699 LOC107823708 LOC107823731 LOC107823782 LOC107823787 LOC107823845 LOC107823855 LOC107823868 LOC107823877 LOC107823905 LOC107823932 LOC107823963 LOC107823975 LOC107823978 LOC107824013 LOC107824032 LOC107824033 LOC107824062 LOC107824093 LOC107824098
LOC107824134 LOC107824137 LOC107824139 LOC107824156 LOC107824163 LOC107824180 LOC107824185 LOC107824188 LOC107824246 LOC107824256 LOC107824258 LOC107824274 LOC107824282 LOC107824283 LOC107824294 LOC107824309 LOC107824321 LOC107824384 LOC107824387 LOC107824403 LOC107824415 LOC107824436 LOC107824439 LOC107824489 LOC107824493
LOC107824494 LOC107824504 LOC107824511 LOC107824514 LOC107824547 LOC107824557 LOC107824567 LOC107824591 LOC107824651 LOC107824653 LOC107824675 LOC107824696 LOC107824712 LOC107824716 LOC107824725 LOC107824740 LOC107824744 LOC107824769 LOC107824793 LOC107824794 LOC107824804 LOC107824821 LOC107824829 LOC107824852 LOC107824853
LOC107824910 LOC107824916 LOC107824957 LOC107824989 LOC107824996 LOC107825002 LOC107825006 LOC107825019 LOC107825020 LOC107825021 LOC107825027 LOC107825041 LOC107825114 LOC107825137 LOC107825158 LOC107825176 LOC107825178 LOC107825233 LOC107825237 LOC107825246 LOC107825287 LOC107825296 LOC107825310 LOC107825312 LOC107825319
LOC107825351 LOC107825379 LOC107825393 LOC107825407 LOC107825414 LOC107825441 LOC107825453 LOC107825498 LOC107825504 LOC107825539 LOC107825552 LOC107825573 LOC107825576 LOC107825577 LOC107825584 LOC107825587 LOC107825588 LOC107825655 LOC107825677 LOC107825681 LOC107825703 LOC107825718 LOC107825732 LOC107825745 LOC107825756
LOC107825791 LOC107825804 LOC107825812 LOC107825822 LOC107825823 LOC107825884 LOC107825885 LOC107825930 LOC107825946 LOC107825948 LOC107825965 LOC107825967 LOC107826010 LOC107826023 LOC107826095 LOC107826130 LOC107826151 LOC107826180 LOC107826204 LOC107826226 LOC107826240 LOC107826268 LOC107826303 LOC107826319 LOC107826327
LOC107826349 LOC107826368 LOC107826409 LOC107826410 LOC107826423 LOC107826497 LOC107826530 LOC107826540 LOC107826549 LOC107826605 LOC107826614 LOC107826634 LOC107826637 LOC107826667 LOC107826690 LOC107826695 LOC107826701 LOC107826756 LOC107826768 LOC107826777 LOC107826800 LOC107826801 LOC107826811 LOC107826822 LOC107826823
LOC107826824 LOC107826840 LOC107826844 LOC107826854 LOC107826894 LOC107826917 LOC107826918 LOC107826939 LOC107827032 LOC107827071 LOC107827075 LOC107827077 LOC107827081 LOC107827108 LOC107827147 LOC107827156 LOC107827177 LOC107827181 LOC107827182 LOC107827186 LOC107827203 LOC107827206 LOC107827221 LOC107827230 LOC107827234
LOC107827341 LOC107827346 LOC107827401 LOC107827416 LOC107827420 LOC107827439 LOC107827442 LOC107827457 LOC107827460 LOC107827475 LOC107827546 LOC107827555 LOC107827571 LOC107827572 LOC107827574 LOC107827577 LOC107827606 LOC107827619 LOC107827620 LOC107827644 LOC107827681 LOC107827687 LOC107827696 LOC107827730 LOC107827733
LOC107827738 LOC107827769 LOC107827794 LOC107827815 LOC107827851 LOC107827864 LOC107827895 LOC107827930 LOC107827931 LOC107827934 LOC107828022 LOC107828029 LOC107828039 LOC107828051 LOC107828080 LOC107828098 LOC107828104 LOC107828112 LOC107828136 LOC107828164 LOC107828228 LOC107828240 LOC107828272 LOC107828280 LOC107828312
LOC107828392 LOC107828416 LOC107828436 LOC107828443 LOC107828454 LOC107828478 LOC107828486 LOC107828491 LOC107828500 LOC107828506 LOC107828526 LOC107828528 LOC107828548 LOC107828561 LOC107828578 LOC107828585 LOC107828586 LOC107828614 LOC107828617 LOC107828625 LOC107828649 LOC107828687 LOC107828706 LOC107828720 LOC107828722
LOC107828755 LOC107828772 LOC107828778 LOC107828814 LOC107828819 LOC107828840 LOC107828854 LOC107828859 LOC107828867 LOC107828892 LOC107828898 LOC107828911 LOC107828919 LOC107828929 LOC107828948 LOC107828979 LOC107828986 LOC107829008 LOC107829069 LOC107829076 LOC107829111 LOC107829115 LOC107829157 LOC107829200 LOC107829202
LOC107829216 LOC107829287 LOC107829294 LOC107829307 LOC107829341 LOC107829345 LOC107829367 LOC107829375 LOC107829388 LOC107829394 LOC107829403 LOC107829408 LOC107829411 LOC107829414 LOC107829456 LOC107829497 LOC107829509 LOC107829512 LOC107829549 LOC107829555 LOC107829569 LOC107829574 LOC107829580 LOC107829679 LOC107829685
LOC107829696 LOC107829708 LOC107829711 LOC107829737 LOC107829833 LOC107829861 LOC107829862 LOC107829883 LOC107829894 LOC107829895 LOC107829897 LOC107829904 LOC107829908 LOC107829963 LOC107829964 LOC107829967 LOC107829977 LOC107829990 LOC107830028 LOC107830036 LOC107830047 LOC107830077 LOC107830080 LOC107830107 LOC107830130
LOC107830175 LOC107830188 LOC107830199 LOC107830207 LOC107830211 LOC107830216 LOC107830228 LOC107830230 LOC107830237 LOC107830243 LOC107830274 LOC107830276 LOC107830278 LOC107830368 LOC107830378 LOC107830384 LOC107830394 LOC107830395 LOC107830411 LOC107830415 LOC107830420 LOC107830452 LOC107830534 LOC107830537 LOC107830540
LOC107830600 LOC107830682 LOC107830687 LOC107830711 LOC107830732 LOC107830754 LOC107830759 LOC107830762 LOC107830763 LOC107830776 LOC107830783 LOC107830796 LOC107830798 LOC107830802 LOC107830834 LOC107830835 LOC107830840 LOC107830846 LOC107830848 LOC107830867 LOC107830886 LOC107830897 LOC107830935 LOC107830938 LOC107830948
LOC107830960 LOC107830967 LOC107831029 LOC107831043 LOC107831066 LOC107831069 LOC107831071 LOC107831132 LOC107831166 LOC107831213 LOC107831234 LOC107831244 LOC107831292 LOC107831297 LOC107831301 LOC107831304 LOC107831308 LOC107831360 LOC107831375 LOC107831385 LOC107831392 LOC107831395 LOC107831410 LOC107831419 LOC107831432
LOC107831473 LOC107831493 LOC107831519 LOC107831530 LOC107831533 LOC107831547 LOC107831569 LOC107831574 LOC107831584 LOC107831616 LOC107831620 LOC107831623 LOC107831641 LOC107831667 LOC107831709 LOC107831730 LOC107831733 LOC107831746 LOC107831759 LOC107831774 LOC107831787 LOC107831829 LOC107831832 LOC107831838 LOC107831841
LOC107831852 LOC107831853 LOC107831874 LOC107831885 LOC107831904 LOC107831906 LOC107831908 LOC107831910 LOC107831912 LOC107831914 LOC107831916 LOC107831917 LOC107831943 LOC107831954 LOC107831960 LOC107832038 LOC107832050 LOC107832053 LOC107832056 LOC107832064 LOC107832072 LOC107832082 LOC107832094 LOC107832140 LOC107832155
LOC107832168 LOC107832174 LOC107832184 LOC107832195 LOC107832201 LOC107832242 LOC107832303 LOC107832318 LOC107832337 LOC107832367 LOC107832376 LOC107832382 LOC107832416 LOC107832423 LOC107832425 LOC107832457 LOC107832458 LOC107832488 LOC107832493 LOC107832500 LOC107832509 LOC107832534 LOC107832537 LOC107832542 LOC107832551
LOC107832588 LOC107832589 LOC107832593 LOC107832600 LOC107832613 LOC107832633 LOC107832661 LOC107832667 LOC107832677 LOC107832686 LOC107832705 LOC107832752 LOC107832754 LOC107832759 LOC107832779 LOC107832794 LOC107832798 LOC107832829 LOC107832846 nad4 nad5 NitaCp023 orf101d orf103a orf112b
orf116b orf121a orf129d orf130a orf136 orf159a orf162 orf166b orf210 orf239 rps19 rrn26 TRNAA-AGC TRNAA-CGC TRNAA-UGC TRNAC-GCA TRNAD-GUC TRNAE-CUC TRNAE-UUC TRNAF-GAA TRNAG-CCC TRNAG-GCC TRNAH-GUG TRNAI-UAU TRNAK-CUU
TRNAK-UUU TRNAL-AAG TRNAL-CAA TRNAL-UAA TRNAM-CAU TRNAN-GUU TRNAP-AGG TRNAP-CGG TRNAQ-CUG TRNAQ-UUG TRNAR-CCU TRNAR-UCU TRNAS-AGA TRNAS-CGA TRNAS-GCU TRNASTOP-UCA TRNAT-UGU TRNAV-AAC TRNAW-CCA TRNAY-GUA trnE(uuc) trnP(ugg) trnS trnW(cca) ycf3

Regulon: LOC107788442 targets
